Trehalose biosynthesis in Bradyrhizobium uaiense

Class: Glycan biosynthesis. Proteins placed by automatic annotation (unreviewed entries).

Member: alpha,alpha-trehalose-phosphate synthase (UDP-forming) (EC 2.4.1.15). Genes: otsA (FNJ47_27630, A0A6P1BLV2)
  D-glucose 6-phosphate + UDP-alpha-D-glucose = alpha,alpha-trehalose 6-phosphate + UDP + H(+) [RHEA:18889]
Member: trehalose-phosphatase (EC 3.1.3.12). Genes: otsB (FNJ47_27635, A0A6P1BMA9)
  alpha,alpha-trehalose 6-phosphate + H2O = alpha,alpha-trehalose + phosphate [RHEA:23420]
Other members. Genes: treZ (FNJ47_01945, A0A6P1BAE8)
